MapMan bin: Coenzyme metabolism > FMN/FAD biosynthesis
Species: Oryza sativa ssp. japonica
Database: MapMan bin assignment (PLAZA 5.0)
Identifier: 7.10
Parent bin: Coenzyme metabolism
Child terms with annotated genes: Coenzyme metabolism > FMN/FAD biosynthesis > ribitol kinase (1); Coenzyme metabolism > FMN/FAD biosynthesis > FAD synthetase (RibF) (1); Coenzyme metabolism > FMN/FAD biosynthesis > FAD pyrophosphatase (1); Coenzyme metabolism > FMN/FAD biosynthesis > monofunctional GTP cyclohydrolase II (RibA) (1); Coenzyme metabolism > FMN/FAD biosynthesis > bifunctional GTP cyclohydrolase II (RibA) and DHBP synthase (RibB) (2); Coenzyme metabolism > FMN/FAD biosynthesis > pyrimidine deaminase (PyrD) (2); Coenzyme metabolism > FMN/FAD biosynthesis > pyrimidine reductase (PyrR) (1); Coenzyme metabolism > FMN/FAD biosynthesis > pyrimidine phosphatase (PyrP) (2); Coenzyme metabolism > FMN/FAD biosynthesis > lumazine synthase (RibE) (1); Coenzyme metabolism > FMN/FAD biosynthesis > riboflavin synthase (RibC) (1); Coenzyme metabolism > FMN/FAD biosynthesis > riboflavin kinase (1)

Coenzyme metabolism > FMN/FAD biosynthesis > ribitol kinase (1):
- LOC4328488 (uncharacterized LOC4328488)

Coenzyme metabolism > FMN/FAD biosynthesis > FAD synthetase (RibF) (1):
- LOC4334460 (FAD synthetase, chloroplastic-like)

Coenzyme metabolism > FMN/FAD biosynthesis > FAD pyrophosphatase (1):
- LOC4347801 (nudix hydrolase 23, chloroplastic)

Coenzyme metabolism > FMN/FAD biosynthesis > monofunctional GTP cyclohydrolase II (RibA) (1):
- LOC4339017 (probable monofunctional riboflavin biosynthesis protein RIBA 3, chloroplastic)

Coenzyme metabolism > FMN/FAD biosynthesis > bifunctional GTP cyclohydrolase II (RibA) and DHBP synthase (RibB) (2):
- LOC9270160 (probable bifunctional riboflavin biosynthesis protein RIBA 1, chloroplastic)
- LOC4329733 (probable bifunctional riboflavin biosynthesis protein RIBA 2, chloroplastic)

Coenzyme metabolism > FMN/FAD biosynthesis > pyrimidine deaminase (PyrD) (2):
- LOC4331409 (riboflavin biosynthesis protein PYRD, chloroplastic)
- LOC9272088 (riboflavin biosynthesis protein PYRD, chloroplastic)

Coenzyme metabolism > FMN/FAD biosynthesis > pyrimidine reductase (PyrR) (1):
LOC4329349

Coenzyme metabolism > FMN/FAD biosynthesis > pyrimidine phosphatase (PyrP) (2):
LOC4336633, LOC4347902

Coenzyme metabolism > FMN/FAD biosynthesis > lumazine synthase (RibE) (1):
LOC4336286

Coenzyme metabolism > FMN/FAD biosynthesis > riboflavin synthase (RibC) (1):
LOC4352436

Coenzyme metabolism > FMN/FAD biosynthesis > riboflavin kinase (1):
- LOC4348834 (bifunctional riboflavin kinase/FMN phosphatase)
